Fatty Acid Metabolism in Streptomyces phaeochromogenes NRRL B 1248
Subsystem of EMBL GEMs Streptomyces phaeochromogenes NRRL B 1248, a genome-scale metabolic model of Streptomyces phaeochromogenes NRRL B 1248. It holds 13 reactions and 9 genes.
The model file names no subsystems; reactions are grouped by the subsystem or pathway that their identifiers have in BiGG, VMH, KEGG or MetaCyc, so a group may be only a fragment of its pathway.

reaction | equation | compartment | EC | gene rule | PMID
Palmitoyl CoA desaturase  n C160CoA   n C161CoA | H+ + Nicotinamide adenine dinucleotide phosphate - reduced + O2 + Palmitoyl-CoA (n-C16:0CoA) => 2 H2O + Hexadecenoyl-CoA (n-C16:1CoA) + Nicotinamide adenine dinucleotide phosphate | cytosol | 1.14.19.1 | WP_055613534.1 | -
Stearoyl CoA desaturase  n C180CoA   n C181CoA | H+ + Nicotinamide adenine dinucleotide phosphate - reduced + O2 + Stearoyl-CoA (n-C18:0CoA) => 2 H2O + Nicotinamide adenine dinucleotide phosphate + Octadecenoyl-CoA (n-C18:1CoA) | cytosol | 1.14.19.1 | OG437_RS41405 [WP_055614708_1] | -
FAO10 | ATP + 9 Coenzyme A + 7 Flavin adenine dinucleotide oxidized + 8 H2O + 8 Nicotinamide adenine dinucleotide + Octadecenoate (n-C18:1) => 9 Acetyl-CoA + AMP + 7 Flavin adenine dinucleotide reduced + 8 H+ + 8 Nicotinamide adenine dinucleotide - reduced + Diphosphate | cytosol | - | OG437_RS10830 [WP_055613884_1] and WP_055617805.1 and WP_055618559.1 and WP_055618560.1 | -
FAO11 | ATP + 8 Coenzyme A + 6 Flavin adenine dinucleotide oxidized + 7 H2O + Hexadecenoate (n-C16:1) + 7 Nicotinamide adenine dinucleotide => 8 Acetyl-CoA + AMP + 6 Flavin adenine dinucleotide reduced + 7 H+ + 7 Nicotinamide adenine dinucleotide - reduced + Diphosphate | cytosol | - | OG437_RS10830 [WP_055613884_1] and WP_055617805.1 and WP_055618559.1 and WP_055618560.1 | -
Fatty acid synthase  n C140 | Dodecanoate (n-C12:0) + 3 H+ + Malonyl-CoA + 2 Nicotinamide adenine dinucleotide phosphate - reduced => CO2 + Coenzyme A + H2O + 2 Nicotinamide adenine dinucleotide phosphate + Tetradecanoate (n-C14:0) | cytosol | 2.3.1.85 | WP_055611753.1 | -
Fatty acid oxidation (tetradecanoate) | ATP + 7 Coenzyme A + 6 Flavin adenine dinucleotide oxidized + 6 H2O + 6 Nicotinamide adenine dinucleotide + Tetradecanoate (n-C14:0) => 7 Acetyl-CoA + AMP + 6 Flavin adenine dinucleotide reduced + 6 H+ + 6 Nicotinamide adenine dinucleotide - reduced + Diphosphate | cytosol | - | OG437_RS10830 [WP_055613884_1] and WP_055617805.1 and WP_055618559.1 and WP_055618560.1 | -
Malonyl-CoA Decarboxylase cytoplasmic | H+ + Malonyl-CoA => Acetyl-CoA + CO2 | cytosol | 4.1.1.9 | WP_055617272.1 | -
PLCD | H2O + Phosphatidyl 1D myo inositol => 1,2-Diacyl-sn-glycerol (dihexadecanoyl, n-C16:0) + H+ + 1D-myo-Inositol 1-phosphate | cytosol | - | WP_055612354.1 | -
PLIPA1E160 | H2O + Phosphatidylethanolamine (dihexadecanoyl, n-C16:0) => 2-Acyl-sn-glycero-3-phosphoethanolamine (n-C16:0) + H+ + Hexadecanoate (n-C16:0) | cytosol | 3.1.1.32 | - | -
Fatty acid oxidation (n-C16:0) | ATP + 8 Coenzyme A + 7 Flavin adenine dinucleotide oxidized + 7 H2O + Hexadecanoate (n-C16:0) + 7 Nicotinamide adenine dinucleotide => 8 Acetyl-CoA + AMP + 7 Flavin adenine dinucleotide reduced + 7 H+ + 7 Nicotinamide adenine dinucleotide - reduced + Diphosphate | cytosol | - | OG437_RS10830 [WP_055613884_1] and WP_055617805.1 and WP_055618559.1 and WP_055618560.1 | -
PLIPA1E180 | H2O + Phosphatidylethanolamine (dioctadecanoyl, n-C18:0) => 2-Acyl-sn-glycero-3-phosphoethanolamine (n-C18:0) + H+ + Octadecanoate (n-C18:0) | cytosol | 3.1.1.32 | - | -
Fatty acid oxidation (octadecanoate) | ATP + 9 Coenzyme A + 8 Flavin adenine dinucleotide oxidized + 8 H2O + 8 Nicotinamide adenine dinucleotide + Octadecanoate (n-C18:0) => 9 Acetyl-CoA + AMP + 8 Flavin adenine dinucleotide reduced + 8 H+ + 8 Nicotinamide adenine dinucleotide - reduced + Diphosphate | cytosol | - | OG437_RS10830 [WP_055613884_1] and WP_055617805.1 and WP_055618559.1 and WP_055618560.1 | -
FAS200 | 3 H+ + Malonyl-CoA + 2 Nicotinamide adenine dinucleotide phosphate - reduced + Octadecanoate (n-C18:0) => CO2 + Coenzyme A + H2O + 2 Nicotinamide adenine dinucleotide phosphate + Arachidic acid | cytosol | - | - | -